Siroheme biosynthesis in Novacetimonas maltaceti

Class: Porphyrin-containing compound metabolism. Proteins placed by automatic annotation (unreviewed entries).

Sub-pathway: sirohydrochlorin from precorrin-2
Step 1 of 1: precorrin-2 dehydrogenase (EC 1.3.1.76). Genes: cysG (KMAL_07270, A0A2S3W410)
  precorrin-2 + NAD(+) = sirohydrochlorin + NADH + 2 H(+) [RHEA:15613]
